One subsystem of EMBL GEMs Mycobacterium fortuitum CT6, a genome-scale metabolic model of Mycobacterium fortuitum CT6: 6 reactions and 8 genes.
The model file names no subsystems; reactions are grouped by the subsystem or pathway that their identifiers have in BiGG, VMH, KEGG or MetaCyc, so a group may be only a fragment of its pathway.

reaction | equation | compartment | EC | gene rule | PMID
Lysine oxygenase | L-Lysine + O2 → CO2 + H+ + H2O + 5-Aminopentanamide | cytosol | 1.13.12.2 | - | -
APENTAMAH | H2O + 5-Aminopentanamide → 5-Aminopentanoate + Ammonia | cytosol | 3.5.1.30 | OF855_RS16970 | -
5-aminopentanoate:2-oxoglutarate aminotransferase | 2-Oxoglutarate + 5-Aminopentanoate ⇌ L-Glutamate + 5-Oxopentanoate | cytosol | 2.6.1.48 | OF855_RS11770 | -
Glutarate-semialdehyde:NAD+ oxidoreductase | H2O + NAD+ + 5-Oxopentanoate → 2 H+ + NADH + Glutarate | cytosol | 1.2.1.20 | OF855_RS27725 or WP_003885618.1 or WP_054601523.1 or OF855_RS29560 | -
Glutaryl-CoA synthetase | ATP + CoA + Glutarate → ADP + Phosphate + Glutaryl-CoA | cytosol | 6.2.1.6 | - | -
Glutaryl-CoA dehydrogenase (citosol) | FAD + H+ + Glutaryl-CoA → Crotonoyl-CoA + CO2 + FADH2 | cytosol | 1.3.99.7 | WP_038566976.1 or WP_054601782.1 | -

Genes: OF855_RS16970, OF855_RS11770, WP_038566976.1, WP_054601782.1, OF855_RS27725, WP_003885618.1, WP_054601523.1, OF855_RS29560

Subsystem: Lysine metabolism